A KEGG organism pathway
Organism: Ralstonia syzygii subsp. celebesensis (Prokaryotes > Bacteria > Betaproteobacteria > Ralstonia)
Genes are placed on KEGG's reference pathway by orthology. The organism may not use every step.
Only part of this genome's gene assignments is listed here.

Reactions:
Succinate + Quinone => Fumarate + Hydroquinone. Quinone + Succinate <=> Hydroquinone + Fumarate (R02164, EC 1.3.5.1). Catalysed by succinate dehydrogenase flavoprotein subunit: JK151_21230; succinate dehydrogenase iron-sulfur subunit: JK151_21225; succinate dehydrogenase cytochrome b subunit: sdhC (JK151_21240); succinate dehydrogenase membrane anchor subunit: sdhD (JK151_21235).
Ubiquinone + NADH + H+ => Ubiquinol + NAD+. Ubiquinone + NADH + H+ + 4 H+ <=> Ubiquinol + NAD+ + 4 H+ (R11945, EC 7.1.1.2). Catalysed by NADH-quinone oxidoreductase subunit B: JK151_12770; NADH-quinone oxidoreductase subunit C: JK151_12765; NADH-quinone oxidoreductase subunit D: JK151_12760; NADH-quinone oxidoreductase subunit E: nuoE (JK151_12755); NADH-quinone oxidoreductase subunit F: nuoF (JK151_12750), JK151_13050; NADH-quinone oxidoreductase subunit G: JK151_12745; NADH-quinone oxidoreductase subunit H: nuoH (JK151_12740); NADH-quinone oxidoreductase subunit I: nuoI (JK151_12735); NADH-quinone oxidoreductase subunit J: JK151_12730; NADH-quinone oxidoreductase subunit K: nuoK (JK151_12725); NADH-quinone oxidoreductase subunit L: nuoL (JK151_12720); NADH-quinone oxidoreductase subunit M: JK151_12715; NADH-quinone oxidoreductase subunit N: nuoN (JK151_12710).

Other genes on the map:
ccoN (JK151_10405): cytochrome-c oxidase, cbb3-type subunit I [K00404; EC 7.1.1.9]
ccoO (JK151_10410): cytochrome c oxidase cbb3-type subunit II [K00405]
ccoP (JK151_10420): cytochrome c oxidase cbb3-type subunit III [K00406]
petA (JK151_15690): ubiquinol-cytochrome c reductase iron-sulfur subunit [K00411; EC 7.1.1.8]
JK151_13640: cytochrome ubiquinol oxidase subunit I [K00425; EC 7.1.1.7]
JK151_13645: cytochrome d ubiquinol oxidase subunit II [K00426; EC 7.1.1.7]
ppk1 (JK151_20370): polyphosphate kinase 1 [K00937; EC 2.7.4.1]
ppa (JK151_17110): inorganic diphosphatase [K01507; EC 3.6.1.1]
atpB (JK151_02520): F-type H+-transporting ATPase subunit a [K02108]
atpE (JK151_02515): F-type H+-transporting ATPase subunit c [K02110]
JK151_02500: F0F1 ATP synthase subunit alpha [K02111; EC 7.1.2.2, 7.2.2.1]
atpD (JK151_02490): F0F1 ATP synthase subunit beta [K02112; EC 7.1.2.2, 7.2.2.1]
JK151_02485: F0F1 ATP synthase subunit epsilon [K02114]
JK151_21500: F0F1 ATP synthase subunit epsilon [K02114]
atpG (JK151_02495): F-type H+-transporting ATPase subunit gamma [K02115]
JK151_03515: protoheme IX farnesyltransferase [K02257; EC 2.5.1.141]
JK151_03520: COX15/CtaA family protein [K02259; EC 1.17.99.9]
ctaD (JK151_03555): cytochrome c oxidase subunit I [K02274; EC 7.1.1.9]
ctaD (JK151_18560): cytochrome c oxidase subunit I [K02274; EC 7.1.1.9]
coxB (JK151_03560): cytochrome c oxidase subunit II [K02275; EC 7.1.1.9]
JK151_18555: c-type cytochrome [K02275; EC 7.1.1.9]
JK151_22405: cytochrome c oxidase subunit II [K02275; EC 7.1.1.9]
JK151_03540: cytochrome c oxidase subunit 3 [K02276; EC 7.1.1.9]
JK151_18565: cytochrome c oxidase subunit 3 [K02276; EC 7.1.1.9]
JK151_18570: heme-copper oxidase subunit III family protein [K02276; EC 7.1.1.9]
JK151_18575: cytochrome C oxidase subunit IV family protein [K02277; EC 7.1.1.9]
cyoA (JK151_15590): ubiquinol oxidase subunit II [K02297; EC 7.1.1.3]
cyoB (JK151_15585): cytochrome o ubiquinol oxidase subunit I [K02298; EC 7.1.1.3]
cyoC (JK151_15580): cytochrome o ubiquinol oxidase subunit III [K02299]
JK151_08405: NAD(P)/FAD-dependent oxidoreductase [K03885; EC 1.6.5.9]

Name of this pathway: Oxidative phosphorylation - Ralstonia syzygii subsp. celebesensis
KEGG pathway rsg00190
Class: Metabolism > Energy metabolism

Modules complete in this genome:
Cytochrome c oxidase, cbb3-type (M00156)
Succinate dehydrogenase, prokaryotes (M00149)
Cytochrome bc1 complex respiratory unit (M00151)
Cytochrome c oxidase, prokaryotes (M00155)
F-type ATPase, prokaryotes and chloroplasts (M00157)
